A KEGG organism pathway
Organism: Sorangium cellulosum So0157-2 (Prokaryotes > Bacteria > Myxococcota > Sorangium)
The steps and any description are KEGG's general ones. This genome's genes are matched to them by orthology.

[Interactions and regulation (reference wiring, genes placed by orthology)]
SCE1572_31305 [glrK] activates SCE1572_31300 [glrR]/SCE1572_03260 [glrR]/SCE1572_25195 [glrR] by phosphorylation.

[Genes]
SCE1572_04225: hypothetical protein [K01657; EC 4.1.3.27]
SCE1572_14995: phospho-2-dehydro-3-deoxyheptonate aldolase [K01626; EC 2.5.1.54]
SCE1572_22205: phospho-2-dehydro-3-deoxyheptonate aldolase [K01626; EC 2.5.1.54]
SCE1572_31305: hypothetical protein [K07711; EC 2.7.13.3]
SCE1572_31300: Fis family transcriptional regulator [K07715]
SCE1572_03260: ATPase AAA [K07715]
SCE1572_25195: acetoacetate metabolism regulatory protein AtoC [K07715]
SCE1572_09230: chemotaxis protein CheY [K07667]
SCE1572_08445: antibiotic biosynthesis monooxygenase [K11530; EC 5.3.1.32]
SCE1572_00715: hypothetical protein [K01999]
SCE1572_24505: hypothetical protein [K01999]
SCE1572_48460: hypothetical protein [K01999]
SCE1572_20250: hypothetical protein [K01997]
SCE1572_36605: hypothetical protein [K01997]
SCE1572_00710: hypothetical protein [K01997]
SCE1572_24510: hypothetical protein [K01997]
SCE1572_48455: hypothetical protein [K01997]
SCE1572_00705: hypothetical protein [K01998]
SCE1572_20255: hypothetical protein [K01998]
SCE1572_24515: hypothetical protein [K01998]
SCE1572_46670: hypothetical protein [K01998]
SCE1572_36610: hypothetical protein [K01998]
SCE1572_20260: hypothetical protein [K01995]
SCE1572_24520: hypothetical protein [K01995]
SCE1572_36615: hypothetical protein [K01995]
SCE1572_46665: branched-chain amino acid ABC transporter ATP-binding protein [K01995]
SCE1572_00700: hypothetical protein [K01996]
SCE1572_20265: hypothetical protein [K01996]
SCE1572_24525: hypothetical protein [K01996]
SCE1572_46660: amino acid ABC transporter ATPase [K01996]
SCE1572_36620: amino acid ABC transporter ATPase [K01996]
SCE1572_13090: hypothetical protein [K13075; EC 3.1.1.81]
SCE1572_29490: hypothetical protein [K13075; EC 3.1.1.81]
SCE1572_34520: hypothetical protein [K01728; EC 4.2.2.2]
SCE1572_20595: hypothetical protein [K01728; EC 4.2.2.2]
SCE1572_35670: hypothetical protein [K01728; EC 4.2.2.2]
SCE1572_34750: hypothetical protein [K01728; EC 4.2.2.2]
SCE1572_29990: hypothetical protein [K20276]
SCE1572_16265: hypothetical protein [K20277]
SCE1572_06475: hypothetical protein [K01897; EC 6.2.1.3]
SCE1572_32365: long-chain fatty acid--CoA ligase [K01897; EC 6.2.1.3]
SCE1572_49890: long-chain fatty acid--CoA ligase [K01897; EC 6.2.1.3]
SCE1572_00145: hypothetical protein [K10914]
SCE1572_17110: hypothetical protein [K10914]
SCE1572_41960: hypothetical protein [K10914]
SCE1572_26075: cAMP-binding protein [K10914]
SCE1572_10565: hypothetical protein [K10914]
SCE1572_47580: hypothetical protein [K10914]
SCE1572_36530: hypothetical protein [K10914]
SCE1572_51200: hypothetical protein [K10914]
SCE1572_48930: hypothetical protein [K01218; EC 3.2.1.78]
SCE1572_20315: hypothetical protein [K20331; EC 2.1.1.349]
SCE1572_28920: GTP cyclohydrolase [K01497; EC 3.5.4.25]
SCE1572_32445: GTP cyclohydrolase [K01497; EC 3.5.4.25]
SCE1572_22905: hypothetical protein [K11752; EC 3.5.4.26, 1.1.1.193]
SCE1572_20900: peptide ABC transporter substrate-binding protein [K15580]
SCE1572_20935: peptide ABC transporter substrate-binding protein [K15580]
SCE1572_21010: ABC transporter [K15581]
SCE1572_21015: hypothetical protein [K15582]
dppD (SCE1572_21020): peptide ABC transporter ATP-binding protein [K15583]
SCE1572_21025: peptide ABC transporter substrate-binding protein [K10823]
SCE1572_20365: peptide ABC transporter substrate-binding protein [K02035]
SCE1572_26005: peptide ABC transporter substrate-binding protein [K02035]
SCE1572_48925: peptide ABC transporter substrate-binding protein [K02035]
SCE1572_43655: peptide ABC transporter substrate-binding protein [K02035]
SCE1572_22025: hypothetical protein [K02033]
SCE1572_26000: peptide ABC transporter permease [K02033]
SCE1572_12430: hypothetical protein [K02033]
SCE1572_12425: hypothetical protein [K02034]
SCE1572_25995: peptide ABC transporter permease [K02034]
dppD (SCE1572_49720): peptide ABC transporter ATP-binding protein [K02031]
dppD (SCE1572_25990): peptide ABC transporter ATP-binding protein [K02031]
SCE1572_25985: chemotaxis protein [K02032]
SCE1572_49715: peptide ABC transporter substrate-binding protein [K02032]
SCE1572_15085: hypothetical protein [K03217]
SCE1572_32165: hypothetical protein [K14645; EC 3.4.21.-]
SCE1572_49770: hypothetical protein [K14645; EC 3.4.21.-]
SCE1572_39005: hypothetical protein [K14645; EC 3.4.21.-]
SCE1572_03040: hypothetical protein [K03073]
SCE1572_45625: preprotein translocase subunit SecY [K03076]
SCE1572_27345: hypothetical protein [K03210]
SCE1572_00130: preprotein translocase subunit SecA [K03070; EC 7.4.2.8]
SCE1572_17735: hypothetical protein [K03110]
SCE1572_49495: signal recognition particle [K03106; EC 3.6.5.4]
SCE1572_22680: hypothetical protein [K01114; EC 3.1.4.3]

Name of this pathway: Quorum sensing - Sorangium cellulosum So0157-2
KEGG pathway scu02024
Class: Cellular Processes > Cellular community - prokaryotes
